Organism: Mucor ambiguus. Proteins placed by automatic annotation (unreviewed entries).

Sub-pathway: malonyl-CoA from acetyl-CoA
Step 1 of 1: biotin carboxylase (EC 6.3.4.14); acetyl-CoA carboxylase (EC 6.4.1.2). Genes: MAM1_0002c00259 (A0A0C9LPI6), MAM1_0233d08461 (A0A0C9ME23)
  N(6)-biotinyl-L-lysyl-[protein] + hydrogencarbonate + ATP = N(6)-carboxybiotinyl-L-lysyl-[protein] + ADP + phosphate + H(+) [RHEA:13501]
  hydrogencarbonate + acetyl-CoA + ATP = malonyl-CoA + ADP + phosphate + H(+) [RHEA:11308]

Pathway: malonyl-CoA biosynthesis (lipid metabolism) in Mucor ambiguus.
